# Autophagy - other - Phaenicophaeus curvirostris (chestnut-breasted malkoha)
KEGG pathway pcur04136
Organism: Phaenicophaeus curvirostris (chestnut-breasted malkoha) (Eukaryotes > Animals > Birds > other Neoaves)
The steps and any description are KEGG's general ones. This genome's genes are matched to them by orthology.
Only part of this genome's gene assignments is listed here.
Class: Cellular Processes > Transport and catabolism

Autophagy is a degradative pathway for the removal of cytoplasmic materials in eukaryotic cells, and is characterized by the formation of a double-membrane structure called the autophagosome, either in a housekeeping capacity or during stress and senescence. The process of autophagy could be divided into several stages: induction, vesicle nucleation, elongation and closure, and fusion and digestion. Most essential autophagic machineries are conserved throughout eukaryotes (see map04140 for animals and map04138 for fungi). This map is for other eukaryotes including plants and protists, where autophagy related genes (ATGs) play similar roles in the life cycle. However, autophagy has been relatively less studied in lower eukaryotes.

[Interactions and regulation (reference wiring, genes placed by orthology)]
* MTOR binds MLST8.
* The complex of MTOR + MLST8 inhibits the complex of ULK2 + ATG13 + ATG101 by phosphorylation.
* The complex of MTOR + MLST8 activates IGBP1.
* IGBP1 activates PPP2CB/PPP2CA.
* PPP2CB/PPP2CA inhibits the complex of ULK2 + ATG13 + ATG101 by dephosphorylation.
* ULK2 activates ATG13.
* ATG13 binds ATG101.
* PIK3C3 activates 1-Phosphatidyl-D-myo-inositol by phosphorylation.
* ATG16L1 indirectly activates GABARAPL1/GABARAPL2.
* ATG16L1 activates ATG3.
* ATG3 activates GABARAPL1/GABARAPL2.
* ATG4C/ATG4B/ATG4A activates GABARAPL1/GABARAPL2.
* ATG4C/ATG4B/ATG4A inhibits the complex of GABARAPL1/GABARAPL2 + Phosphatidylethanolamine.
* ATG7 activates GABARAPL1/GABARAPL2.

[Genes]
* PIK3C3 (138733089): phosphatidylinositol 3-kinase [K00914; EC 2.7.1.137]
* PPP2CB (138719733): serine/threonine-protein phosphatase 2A catalytic subunit [K04382; EC 3.1.3.16]
* PPP2CA (138727148): serine/threonine-protein phosphatase 2A catalytic subunit [K04382; EC 3.1.3.16]
* MTOR (138729988): serine/threonine-protein kinase mTOR [K07203; EC 2.7.11.1]
* MLST8 (138727522): target of rapamycin complex subunit LST8 [K08266]
* ULK2 (138729694): serine/threonine-protein kinase ULK2 [K08269; EC 2.7.11.1]
* ATG13 (138721184): autophagy-related protein 13 [K08331]
* PIK3R4 (138722138): phosphoinositide-3-kinase, regulatory subunit 4 [K08333; EC 2.7.11.1]
* BECN1 (138731380): beclin [K08334]
* ATG7 (138725147): ubiquitin-like modifier-activating enzyme ATG7 [K08337]
* GABARAPL1 (138723788): GABA(A) receptor-associated protein [K08341]
* GABARAPL2 (138726824): GABA(A) receptor-associated protein [K08341]
* ATG4C (138723045): cysteine protease ATG4 [K08342; EC 3.4.22.-]
* ATG4B (138724876): cysteine protease ATG4 [K08342; EC 3.4.22.-]
* ATG4A (138726097): cysteine protease ATG4 [K08342; EC 3.4.22.-]
* ATG3 (138726164): ubiquitin-like-conjugating enzyme ATG3 [K08343]
* IGBP1 (138726054): immunoglobulin-binding protein 1 [K17606]
* ATG10 (138733176): ubiquitin-like-conjugating enzyme ATG10 [K17888]
* ATG16L1 (138724929): autophagy-related protein 16-1 [K17890]
* ATG2B (138721556): autophagy-related protein 2 [K17906]
* ATG9A (138722739): autophagy-related protein 9 [K17907]
* WIPI2 (138727700): autophagy-related protein 18 [K17908]
* WIPI1 (138728977): autophagy-related protein 18 [K17908]
* ATG101 (138732762): autophagy-related protein 101 [K19730]
